Aurantiacibacter atlanticus s21-N3
==================================

Carbohydrate-active enzymes of this genome, by CAZy family (locus or protein name [GenBank protein]).
Taxonomy ID: 1648404
Lineage: cellular organisms; Bacteria; Pseudomonadati; Pseudomonadota; Alphaproteobacteria; Sphingomonadales; Erythrobacteraceae; Aurantiacibacter
Glycoside Hydrolases (GH) in 20 proteins; GlycosylTransferases (GT) in 37 proteins; Polysaccharide Lyases (PL) in 4 proteins

GH3
  CP97_12305 [AKQ42648.1]
GH15
  CP97_08895 [AKQ43323.1]
GH23
  CP97_04690 [AKQ41479.1]
  CP97_13650 [AKQ42850.1]
  CP97_00715 [AKQ43019.2]
  CP97_09280 [AKQ42169.2]
  CP97_14949 [ANC50639.1]
  CP97_07500 [AKQ43265.2]
  CP97_05030 [AKQ43197.2]
GH24
  CP97_12235 [AKQ42637.1]
  CP97_07355 [AKQ43262.2]
GH25
  CP97_04010 [AKQ41377.1]
GH65
  CP97_05495 [AKQ41601.2]
GH102
  CP97_04215 [AKQ41406.2]
GH103
  CP97_10095 [AKQ42295.1]
GH171
  CP97_09890 [AKQ42263.1]
GT1
  CP97_01450 [AKQ41000.1]
GT2
  CP97_01425 [AKQ40997.1]
  CP97_10885 [AKQ42423.1]
  CP97_06160 [AKQ41694.1]
  CP97_06995 [AKQ43251.2]
  CP97_04745 [AKQ43176.2]
  CP97_03315 [AKQ41277.2]
  CP97_04400 [AKQ43162.2]
  CP97_13320 [AKQ42801.2]
GT4
  CP97_08435 [AKQ42042.1]
  CP97_03765 [AKQ41342.1]
  CP97_06125 [AKQ41688.1]
  CP97_06080 [AKQ41685.1]
  CP97_06050 [AKQ41681.1]
  CP97_11930 [AKQ42592.1]
  CP97_02290 [AKQ41126.1]
  CP97_06720 [AKQ41780.1]
  CP97_01455 [AKQ41001.2]
  CP97_01430 [AKQ40998.2]
  CP97_01270 [AKQ40972.2]
  CP97_06100 [AKQ43220.2]
  CP97_09390 (fragment) [AKQ42187.2]
  CP97_14644 [ANC50330.1]
  CP97_14780 [ANC50466.1]
  CP97_03745 [AKQ43133.2]
GT20
  CP97_08900 [AKQ42110.2]
GT28
  CP97_12100 [AKQ42617.1]
GT39
  CP97_07010 [AKQ41826.1]
GT51
  CP97_09445 [AKQ42194.1]
  CP97_03635 [AKQ41327.1]
  CP97_12590 [AKQ42694.1]
  CP97_14785 [ANC50471.1]
GT84+GH189+GH94
  CP97_14405 [AKQ42968.1]
  CP97_05695 [AKQ41629.1]
GT119
  CP97_10255 [AKQ42324.1]
  CP97_12105 [AKQ43425.2]
GT121
  CP97_01260 [AKQ40970.1]
PL1
  CP97_06025 [AKQ41677.1]
  CP97_06085 [AKQ43218.2]
PL6
  CP97_03815 [AKQ43137.2]
PL17
  CP97_03810 [AKQ43136.2]